# Protein modification > cysteine disulfide formation > chloroplast > protein disulfide isomerase (LQY1)

Organism: Magnolia biondii
Source: MapMan bin assignment (PLAZA 5.0)

Genes assigned to this bin (1):
- MBI09_g08444_MAGBIO

Identifier: 18.12.2.2
Parent bin: Protein modification > cysteine disulfide formation > chloroplast
